Organism: Aspergillus vadensis CBS 113365. Proteins placed by automatic annotation (unreviewed entries).

Sub-pathway: L-tryptophan from chorismate
Step 4 of 5: indole-3-glycerol-phosphate synthase (EC 4.1.1.48); phosphoribosylanthranilate isomerase (EC 5.3.1.24); anthranilate synthase (EC 4.1.3.27). Genes: BO88DRAFT_374804 (A0A319AWP1)
  1-(2-carboxyphenylamino)-1-deoxy-D-ribulose 5-phosphate + H(+) = (1S,2R)-1-C-(indol-3-yl)glycerol 3-phosphate + CO2 + H2O [RHEA:23476]
  N-(5-phospho-beta-D-ribosyl)anthranilate = 1-(2-carboxyphenylamino)-1-deoxy-D-ribulose 5-phosphate [RHEA:21540]
  chorismate + L-glutamine = anthranilate + pyruvate + L-glutamate + H(+) [RHEA:21732]
Step 5 of 5: tryptophan synthase (EC 4.2.1.20). Genes: BO88DRAFT_396352 (A0A319B097), BO88DRAFT_403941 (A0A319BB97)
  (1S,2R)-1-C-(indol-3-yl)glycerol 3-phosphate + L-serine = D-glyceraldehyde 3-phosphate + L-tryptophan + H2O [RHEA:10532]

Not placed at a step:
Other members. Genes: BO88DRAFT_254139 (A0A319BIK6)

Pathway: L-tryptophan biosynthesis (amino-acid biosynthesis) in Aspergillus vadensis CBS 113365.
